# Carbohydrate metabolism > nucleotide sugar biosynthesis > UDP-L-arabinose biosynthesis > UDP-L-arabinose mutase

Organism: Cucumis sativus L.
Source: MapMan bin assignment (PLAZA 5.0)

Genes assigned to this bin (5):
- CsaV3_5G032700
- CsaV3_6G033720
- CsaV3_1G006170
- CsaV3_1G003390
- CsaV3_4G010130

Identifier: 3.13.7.3
Parent bin: Carbohydrate metabolism > nucleotide sugar biosynthesis > UDP-L-arabinose biosynthesis
